Organism: Nitrincola tapanii. Proteins placed by automatic annotation (unreviewed entries).

Sub-pathway: phosphatidylglycerol from CDP-diacylglycerol
Step 2 of 2: phosphatidylglycerophosphatase (EC 3.1.3.27). Genes: E1H14_00780 (A0A5A9W6J3)
  a 1,2-diacyl-sn-glycero-3-phospho-(1'-sn-glycero-3'-phosphate) + H2O = a 1,2-diacyl-sn-glycero-3-phospho-(1'-sn-glycerol) + phosphate [RHEA:33751]

Pathway: phosphatidylglycerol biosynthesis (phospholipid metabolism) in Nitrincola tapanii.
